Organism: Anabaenopsis elenkinii CCIBt3563. Proteins placed by automatic annotation (unreviewed entries).

Sub-pathway: D-glyceraldehyde 3-phosphate and acetaldehyde from 2-deoxy-alpha-D-ribose 1-phosphate
Step 2 of 2: deoxyribose-phosphate aldolase (EC 4.1.2.4). Genes: deoC (IM676_06285, A0A7S6RFD0)
  2-deoxy-D-ribose 5-phosphate = D-glyceraldehyde 3-phosphate + acetaldehyde [RHEA:12821]

Pathway: 2-deoxy-D-ribose 1-phosphate degradation (carbohydrate degradation) in Anabaenopsis elenkinii CCIBt3563.
